D-alanine biosynthesis in Rhodovulum steppense

Class: Amino-acid biosynthesis. Proteins placed by automatic annotation (unreviewed entries).

Sub-pathway: D-alanine from L-alanine
Step 1 of 1: alanine racemase (EC 5.1.1.1). Genes: EV216_12034 (A0A4V2R418)
  L-alanine = D-alanine [RHEA:20249]
